Organism: Paracoccus lutimaris. Proteins placed by automatic annotation (unreviewed entries).

Sub-pathway: 2-oxobutanoate from L-threonine
Step 1 of 1: threonine ammonia-lyase (EC 4.3.1.19). Genes: ilvA (DFP89_10275, A0A368Z9J0)
  L-threonine = 2-oxobutanoate + NH4(+) [RHEA:22108]

Sub-pathway: 2-oxobutanoate from pyruvate
Step 1 of 3: (R)-citramalate synthase (EC 2.3.3.21). Genes: DFP89_110110 (A0A368YV49)
  pyruvate + acetyl-CoA + H2O = (3R)-citramalate + CoA + H(+) [RHEA:19045]

Sub-pathway: L-isoleucine from 2-oxobutanoate
Step 1 of 4: acetolactate synthase (EC 2.2.1.6). Genes: DFP89_107109 (A0A368YX90), DFP89_107110 (A0A368YZZ7)
  2 pyruvate + H(+) = (2S)-2-acetolactate + CO2 [RHEA:25249]
Step 2 of 4: ketol-acid reductoisomerase (NADP(+)) (EC 1.1.1.86); ketol-acid reductoisomerase [NAD(P)(+)] (EC 1.1.1.383). Genes: ilvC (DFP89_11568, A0A368YMD5)
  (2R)-2,3-dihydroxy-3-methylbutanoate + NADP(+) = (2S)-2-acetolactate + NADPH + H(+) [RHEA:22068]
  (2R,3R)-2,3-dihydroxy-3-methylpentanoate + NADP(+) = (S)-2-ethyl-2-hydroxy-3-oxobutanoate + NADPH + H(+) [RHEA:13493]
Step 3 of 4: dihydroxy-acid dehydratase (EC 4.2.1.9). Genes: ilvD (DFP89_10823, A0A368YV40)
  (2R)-2,3-dihydroxy-3-methylbutanoate = 3-methyl-2-oxobutanoate + H2O [RHEA:24809]
  (2R,3R)-2,3-dihydroxy-3-methylpentanoate = (S)-3-methyl-2-oxopentanoate + H2O [RHEA:27694]
Step 4 of 4: branched-chain-amino-acid transaminase (EC 2.6.1.42). Genes: ilvE (DFP89_102133, A0A368Z703)
  L-isoleucine + 2-oxoglutarate = (S)-3-methyl-2-oxopentanoate + L-glutamate [RHEA:24801]
  L-valine + 2-oxoglutarate = 3-methyl-2-oxobutanoate + L-glutamate [RHEA:24813]
  L-leucine + 2-oxoglutarate = 4-methyl-2-oxopentanoate + L-glutamate [RHEA:18321]

Pathway: L-isoleucine biosynthesis (amino-acid biosynthesis) in Paracoccus lutimaris.
